# Polyketide sugar unit biosynthesis - Thermosynechococcus sp. NK55
KEGG pathway thn00523
Organism: Thermosynechococcus sp. NK55 (Prokaryotes > Bacteria > Cyanobacteriota > Thermosynechococcus)
The steps and any description are KEGG's general ones. This genome's genes are matched to them by orthology.
Class: Metabolism > Metabolism of terpenoids and polyketides

## dTDP-L-Rha biosynthesis, Glc-1P => dTDP-L-Rha (module M00793, complete in this genome)
Step 1: D-Glucose 1-phosphate => dTDP-glucose. dTTP + D-Glucose 1-phosphate <=> Diphosphate + dTDP-glucose (R02328, EC 2.7.7.24). Catalysed by glucose-1-phosphate thymidylyltransferase: rfbA (NK55_07120).
Step 2: dTDP-glucose => dTDP-4-oxo-6-deoxy-D-glucose. dTDP-glucose <=> dTDP-4-oxo-6-deoxy-D-glucose + H2O (R06513, EC 4.2.1.46). Catalysed by dTDP-glucose 4,6-dehydratase: rfbB-2 (NK55_07125).
Step 3: dTDP-4-oxo-6-deoxy-D-glucose <=> dTDP-4-dehydro-beta-L-rhamnose (R06514, EC 5.1.3.13). Catalysed by dTDP-4-dehydrorhamnose 3,5-epimerase: rfbC-1 (NK55_07115), rfbC-2 (NK55_10635).
Step 4: dTDP-4-dehydro-beta-L-rhamnose => dTDP-L-rhamnose. dTDP-L-rhamnose + NADP+ <=> dTDP-4-dehydro-beta-L-rhamnose + NADPH + H+ (R02777, EC 1.1.1.133). Catalysed by dTDP-4-dehydrorhamnose reductase: rfbD (NK55_11315).

## Modules complete in this genome
dTDP-L-Rha biosynthesis, Glc-1P => dTDP-L-Rha (M00793)
